# Toluene degradation - Thermostichus vulcanus
KEGG pathway tvn00623
Organism: Thermostichus vulcanus (Prokaryotes > Bacteria > Cyanobacteriota > Thermostichus)
Genes are placed on KEGG's reference pathway by orthology. The organism may not use every step.
Class: Metabolism > Xenobiotics biodegradation and metabolism

Reactions
- 3-Chloro-2-methyldienelactone => 3-Chloro-2-methylmaleylacetate. 3-Chloro-2-methyldienelactone + H2O <=> 3-Chloro-2-methylmaleylacetate (R09220, EC 3.1.1.45). Catalysed by carboxymethylenebutenolidase: NIES2134_111250.
- 2-Chloro-5-methyl-cis-dienelactone => 2-Chloro-5-methylmaleylacetate. 2-Chloro-5-methyl-cis-dienelactone + H2O <=> 2-Chloro-5-methylmaleylacetate (R09222, EC 3.1.1.45). Catalysed by carboxymethylenebutenolidase: NIES2134_111250.
